Organism: Gossypium hirsutum
Source: MapMan bin assignment (PLAZA 5.0)

Genes assigned to this bin (2):
- Gohir.A06G188300
- Gohir.D06G194400

MapMan bin: Cell cycle organisation > cell cycle control > regulation > regulatory helicase (RTEL)
Identifier: 13.1.2.6
Parent bin: Cell cycle organisation > cell cycle control > regulation
